Protein modification > lipidation > Cys-linked S-acylation
Carpinus fangiana, MapMan bin assignment (PLAZA 5.0)

Identifier: 18.3.3
Parent bin: Protein modification > lipidation
Child terms with annotated genes: Protein modification > lipidation > Cys-linked S-acylation > protein S-acyltransferase (2)

Protein modification > lipidation > Cys-linked S-acylation > protein S-acyltransferase (2):
- Cfa002264
- Cfa004789
